Gluconeogenesis in Qipengyuania flava

Class: Carbohydrate biosynthesis. Proteins placed by automatic annotation (unreviewed entries).

Member: glucose-6-phosphate isomerase (EC 5.3.1.9). Genes: pgi (EKJ_21680, A0A3T1CK09)
  alpha-D-glucose 6-phosphate = beta-D-fructose 6-phosphate [RHEA:11816]
Member: triose-phosphate isomerase (EC 5.3.1.1). Genes: tpiA (EKJ_17880, A0A222EU79)
  D-glyceraldehyde 3-phosphate = dihydroxyacetone phosphate [RHEA:18585]
Member: phosphoenolpyruvate carboxykinase (ATP) (EC 4.1.1.49). Genes: pckA (EKJ_11500, A0A3T1CHC5)
  oxaloacetate + ATP = phosphoenolpyruvate + ADP + CO2 [RHEA:18617]
